Lipoprotein biosynthesis (signal peptide cleavage) in Rickettsia rickettsii str. 'Sheila Smith'

Class: Protein modification. Proteins placed by automatic annotation (unreviewed entries).

Other members. Genes: lspA (A1G_03150, A0A0H3AUI0)
